Photosynthesis > photophosphorylation > photosystem I > PS-I complex > apoprotein component PsaB
Daucus carota, MapMan bin assignment (PLAZA 5.0)

Identifier: 1.1.4.2.2
Parent bin: Photosynthesis > photophosphorylation > photosystem I > PS-I complex

Genes assigned to this bin (1):
- DCAR_032483
